UDP-N-acetyl-alpha-D-glucosamine biosynthesis in Undibacter mobilis

Class: Nucleotide-sugar biosynthesis. Proteins placed by automatic annotation (unreviewed entries).

Sub-pathway: UDP-N-acetyl-alpha-D-glucosamine from N-acetyl-alpha-D-glucosamine 1-phosphate
Step 1 of 1: UDP-N-acetylglucosamine diphosphorylase (EC 2.7.7.23); glucosamine-1-phosphate N-acetyltransferase (EC 2.3.1.157). Genes: glmU (DXH78_18075, A0A371B0Y7)
  N-acetyl-alpha-D-glucosamine 1-phosphate + UTP + H(+) = UDP-N-acetyl-alpha-D-glucosamine + diphosphate [RHEA:13509]
  alpha-D-glucosamine 1-phosphate + acetyl-CoA = N-acetyl-alpha-D-glucosamine 1-phosphate + CoA + H(+) [RHEA:13725]
